Biotin biosynthesis in Rhizomicrobium palustre

Class: Cofactor biosynthesis. Proteins placed by automatic annotation (unreviewed entries).

Sub-pathway: 7,8-diaminononanoate from 8-amino-7-oxononanoate (SAM route)
Step 1 of 1: adenosylmethionine--8-amino-7-oxononanoate transaminase (EC 2.6.1.62). Genes: bioA (FHS83_000637, A0A846MVS2)
  (8S)-8-amino-7-oxononanoate + S-adenosyl-L-methionine = S-adenosyl-4-methylsulfanyl-2-oxobutanoate + (7R,8S)-7,8-diammoniononanoate [RHEA:16861]

Sub-pathway: biotin from 7,8-diaminononanoate
Step 1 of 2: dethiobiotin synthase (EC 6.3.3.3). Genes: bioD (FHS83_000635, A0A846MWE9)
  (7R,8S)-7,8-diammoniononanoate + CO2 + ATP = (4R,5S)-dethiobiotin + ADP + phosphate + 3 H(+) [RHEA:15805]
Step 2 of 2: biotin synthase (EC 2.8.1.6). Genes: bioB (FHS83_000636, A0A846MUW9)
  (4R,5S)-dethiobiotin + (sulfur carrier)-SH + 2 reduced [2Fe-2S]-[ferredoxin] + 2 S-adenosyl-L-methionine = (sulfur carrier)-H + biotin + 2 5'-deoxyadenosine + 2 L-methionine + 2 oxidized [2Fe-2S]-[ferredoxin] [RHEA:22060]
